1-deoxy-D-xylulose 5-phosphate biosynthesis in Kytococcus schroeteri

Class: Metabolic intermediate biosynthesis. Proteins placed by automatic annotation (unreviewed entries).

Sub-pathway: 1-deoxy-D-xylulose 5-phosphate from D-glyceraldehyde 3-phosphate and pyruvate
Step 1 of 1: 1-deoxy-D-xylulose-5-phosphate synthase (EC 2.2.1.7). Genes: dxs (CYJ76_06575, A0A2I1PAQ0)
  D-glyceraldehyde 3-phosphate + pyruvate + H(+) = 1-deoxy-D-xylulose 5-phosphate + CO2 [RHEA:12605]
